# Peroxisome - Zootermopsis nevadensis (dampwood termite)
KEGG pathway zne04146
Organism: Zootermopsis nevadensis (dampwood termite) (Eukaryotes > Animals > Insects > other Insecta)
Derived from the reference map by orthology, which does not show that the pathway is active here.
Class: Cellular Processes > Transport and catabolism

[Interactions and regulation (reference wiring, genes placed by orthology)]
Pex1 is linked to Pex6 (relation type not given).
Pex7 is linked to 110837418 [PEX5] (relation type not given).
110837418 [PEX5] is linked to Pex14 (relation type not given).
Pex13 is linked to Pex14 (relation type not given).

[Genes]
Pex16 (110834932): peroxisomal membrane protein PEX16 isoform X1 [K13335]
Pex3 (110833322): peroxisomal biogenesis factor 3 [K13336]
Pex19 (110836354): peroxisomal biogenesis factor 19 [K13337]
Abcd3 (110828408): ATP-binding cassette sub-family D member 3 [K05677; EC 7.6.2.4]
Pex1 (110836087): peroxisome biosynthesis protein PAS1 [K13338; EC 3.6.4.-]
Pex6 (110835520): peroxisome assembly factor 2 isoform X1 [K13339; EC 3.6.4.-]
Pex7 (110836170): peroxisomal targeting signal 2 receptor [K13341]
110837418: peroxisomal targeting signal 1 receptor isoform X1 [K13342]
Pex14 (110826985): peroxisomal membrane protein PEX14 isoform X1 [K13343]
Pex13 (110827068): peroxisomal membrane protein PEX13 isoform X1 [K13344]
Pex12 (110830814): peroxisome assembly protein 12 isoform X1 [K13345]
Pex10 (110831550): peroxisome biogenesis factor 10 [K13346; EC 2.3.2.27]
Pex2 (110835175): peroxisome biogenesis factor 2 isoform X1 [K06664; EC 2.3.2.27, 2.3.2.36]
110829392: peroxisomal membrane protein 2 [K13347]
Mpv17 (110834236): protein Mpv17 isoform X1 [K13348]
110836574: mpv17-like protein [K13348]
110828429: mpv17-like protein 2 [K13348]
110827501: PXMP2/4 family protein 4-like [K13348]
110830014: mpv17-like protein [K13349]
Pex11ab (110832465): peroxisomal membrane protein 11B isoform X1 [K13352]
Pex11c (110840116): peroxisomal membrane protein 11C isoform X1 [K13353]
PMP34 (110836694): peroxisomal membrane protein PMP34 isoform X1 [K13354]
Hacl (110831053): 2-hydroxyacyl-CoA lyase 1 [K12261; EC 4.1.2.63]
110828867: alpha-methylacyl-CoA racemase-like isoform X1 [K01796; EC 5.1.99.4]
110833304: phytanoyl-CoA dioxygenase, peroxisomal-like isoform X1 [K00477; EC 1.14.11.18]
ACOX1 (110835484): probable peroxisomal acyl-coenzyme A oxidase 1 isoform X1 [K00232; EC 1.3.3.6]
110835494: probable peroxisomal acyl-coenzyme A oxidase 1 isoform X1 [K00232; EC 1.3.3.6]
110831211: peroxisomal acyl-coenzyme A oxidase 3-like isoform X1 [K00232; EC 1.3.3.6]
110838777: LOW QUALITY PROTEIN: peroxisomal acyl-coenzyme A oxidase 3-like [K00232; EC 1.3.3.6]
110831910: LOW QUALITY PROTEIN: non-specific lipid-transfer protein-like [K08764; EC 2.3.1.176]
110834184: delta(3,5)-Delta(2,4)-dienoyl-CoA isomerase, mitochondrial isoform X1 [K12663; EC 5.3.3.21]
Abcd1 (110833008): ATP-binding cassette sub-family D member 2 [K05676; EC 7.6.2.4]
110830156: long-chain-fatty-acid--CoA ligase 5 isoform X1 [K01897; EC 6.2.1.3]
Acsl (110837472): long-chain-fatty-acid--CoA ligase 4 isoform X1 [K01897; EC 6.2.1.3]
Dci (110838669): enoyl-CoA delta isomerase 2, mitochondrial [K13239; EC 5.3.3.8]
110833896: carnitine O-acetyltransferase-like [K00624; EC 2.3.1.7]
110826732: malonyl-CoA decarboxylase, mitochondrial-like isoform X1 [K01578; EC 4.1.1.9]
Gnpat (110836717): dihydroxyacetone phosphate acyltransferase isoform X1 [K00649; EC 2.3.1.42]
Agps (110826584): alkyldihydroxyacetonephosphate synthase [K00803; EC 2.5.1.26]
110840741: fatty acyl-CoA reductase wat-like [K13356; EC 1.2.1.84]
110837378: putative fatty acyl-CoA reductase CG5065 [K13356; EC 1.2.1.84]
110837393: putative fatty acyl-CoA reductase CG5065 [K13356; EC 1.2.1.84]
110827910: fatty acyl-CoA reductase 1-like isoform X1 [K13356; EC 1.2.1.84]
110835990: putative fatty acyl-CoA reductase CG5065 [K13356; EC 1.2.1.84]
110837959: LOW QUALITY PROTEIN: fatty acyl-CoA reductase wat-like [K13356; EC 1.2.1.84]
110840340: fatty acyl-CoA reductase wat-like [K13356; EC 1.2.1.84]
110832964: putative fatty acyl-CoA reductase CG5065 [K13356; EC 1.2.1.84]
110832997: putative fatty acyl-CoA reductase CG5065 [K13356; EC 1.2.1.84]
110832998: putative fatty acyl-CoA reductase CG5065 isoform X1 [K13356; EC 1.2.1.84]
110832999: putative fatty acyl-CoA reductase CG5065 [K13356; EC 1.2.1.84]
110833000: putative fatty acyl-CoA reductase CG8306 [K13356; EC 1.2.1.84]
110838804: fatty acyl-CoA reductase wat-like isoform X1 [K13356; EC 1.2.1.84]
110838805: fatty acyl-CoA reductase wat-like [K13356; EC 1.2.1.84]
110837911: fatty acyl-CoA reductase wat-like [K13356; EC 1.2.1.84]
110837957: fatty acyl-CoA reductase wat-like [K13356; EC 1.2.1.84]
110831770: fatty acyl-CoA reductase wat-like isoform X1 [K13356; EC 1.2.1.84]
110833451: mevalonate kinase [K00869; EC 2.7.1.36]
Pmvk (110840363): phosphomevalonate kinase [K13273; EC 2.7.4.2]
Daao2 (110829339): D-aspartate oxidase isoform X1 [K00273; EC 1.4.3.3]
Daao1 (110838687): D-aspartate oxidase [K00272; EC 1.4.3.1]
Idh (110839897): isocitrate dehydrogenase [NADP] cytoplasmic [K00031; EC 1.1.1.42]
110834848: isocitrate dehydrogenase [NADP] cytoplasmic-like [K00031; EC 1.1.1.42]
Hmgcl (110827887): hydroxymethylglutaryl-CoA lyase, mitochondrial isoform X1 [K01640; EC 4.1.3.4]
Hao (110837498): peroxisomal (S)-2-hydroxy-acid oxidase GLO5 isoform X1 [K11517; EC 1.1.3.15]
110839838: catalase-like [K03781; EC 1.11.1.6]
110839839: catalase-like [K03781; EC 1.11.1.6]
Cat (110827917): catalase [K03781; EC 1.11.1.6]
Prx5 (110832652): peroxiredoxin-5, mitochondrial isoform X1 [K11187; EC 1.11.1.24]
110837228: superoxide dismutase [Cu-Zn]-like [K04565; EC 1.15.1.1]
110837229: superoxide dismutase [Cu-Zn]-like [K04565; EC 1.15.1.1]
110841397: superoxide dismutase [Cu-Zn]-like [K04565; EC 1.15.1.1]
110836300: superoxide dismutase [Cu-Zn]-like [K04565; EC 1.15.1.1]
Sod2 (110828190): superoxide dismutase [Mn], mitochondrial [K04564; EC 1.15.1.1]
110839321: peroxiredoxin 1-like [K13279; EC 1.11.1.24]
110834599: indole-3-acetaldehyde oxidase-like [K00106; EC 1.17.1.4, 1.17.3.2]
110831923: xanthine dehydrogenase-like [K00106; EC 1.17.1.4, 1.17.3.2]
ry (110830577): xanthine dehydrogenase isoform X1 [K00106; EC 1.17.1.4, 1.17.3.2]
Dhrs4 (110837349): dehydrogenase/reductase SDR family member 4 isoform X1 [K11147; EC 1.1.-.-]
